A KEGG organism pathway
Organism: Candidatus Sarcina troglodytae (Prokaryotes > Bacteria > Clostridia > Sarcina)
Genes are placed on KEGG's reference pathway by orthology. The organism may not use every step.

Reactions:
- Acetoacetyl-CoA => Acetyl-CoA. 2 Acetyl-CoA <=> CoA + Acetoacetyl-CoA (R00238, EC 2.3.1.9). Catalysed by acetyl-CoA C-acetyltransferase: HH195_00265.
- 4-Trimethylammoniobutanal => 4-Trimethylammoniobutanoate. 4-Trimethylammoniobutanal + NAD+ + H2O <=> 4-Trimethylammoniobutanoate + NADH + H+ (R03283, EC 1.2.1.3). Catalysed by aldehyde dehydrogenase (NAD+): HH195_04950.

This pathway is Lysine degradation - Candidatus Sarcina troglodytae.
KEGG pathway sarj00310
Class: Metabolism > Amino acid metabolism
